Organism: Chenopodium quinoa
Source: MapMan bin assignment (PLAZA 5.0)

Genes assigned to this bin (4):
AUR62012819, AUR62015071, AUR62021835, LOC110701904

MapMan bin: Nucleotide metabolism > deoxynucleotides > salvage pathway > thymidine kinase (TK1)
Identifier: 6.3.2.1
Parent bin: Nucleotide metabolism > deoxynucleotides > salvage pathway
